Organism: Syrrhaptes paradoxus. Proteins placed by automatic annotation (unreviewed entries).

Sub-pathway: pyridoxal 5'-phosphate from pyridoxine 5'-phosphate
Step 1 of 1: pyridoxal 5'-phosphate synthase (EC 1.4.3.5). Genes: Pnpo (SYRPAR_R08898, A0A7L3AJA5)
  pyridoxine 5'-phosphate + O2 = pyridoxal 5'-phosphate + H2O2 [RHEA:15149]
  pyridoxamine 5'-phosphate + O2 + H2O = pyridoxal 5'-phosphate + H2O2 + NH4(+) [RHEA:15817]

Pathway: pyridoxal 5'-phosphate salvage (cofactor metabolism) in Syrrhaptes paradoxus.
